One subsystem of 2508289.5 (emmamglass/ProbioticsAndWomensHealth), a genome-scale metabolic model of Pandoraea commovens: 5 reactions and 8 genes.
The model file names no subsystems; reactions are grouped by the subsystem or pathway that their identifiers have in BiGG, VMH, KEGG or MetaCyc, so a group may be only a fragment of its pathway.
Gene identifiers with a prefix, such as pspu:NA29_08155, appear to be sequence matches in KEGG and can belong to other species.

1. Acetyl-Coa:Phosphate Acetyltransferase, EC 2.3.1.8
   Acetyl-CoA + Phosphate <=> Acetylphosphate + CoA  (cytosol)
   Genes: pspu:NA29_08155

2. Acetate Kinase (Ec:2.7.2.1), EC 2.7.2.15
   ATP + Acetate <=> ADP + Acetylphosphate  (cytosol)
   Genes: achr:C2U31_11105

3. (5-L-Glutamyl)-Peptide:Taurine 5-Glutamyltransferase, EC 2.3.2.2
   (5-L-Glutamyl)-peptide + Taurine <=> 5-Glutamyl-taurine + Peptide  (cytosol)
   Genes: aci:ACIAD0485 or pspu:NA29_23095 or pspu:NA29_23020 or reh:H16_A0784

4. Taurine:ferricytochrome-c oxidoreductase (deaminating), EC 1.4.2.-
   H2O + 2 Cytochrome c3+ + Taurine <=> Sulfoacetaldehyde + NH3 + 2 H+ + 2 Cytochrome c2+  (cytosol)
   Genes: bxe:Bxe_B0684

5. Acetyl-Phosphate:Sulfite S-Acetyltransferase (Acyl-Phosphate, EC 2.3.3.15
   Phosphate + Sulfoacetaldehyde => Sulfite + Acetylphosphate  (cytosol)
   Genes: pspu:NA29_08160

Genes: pspu:NA29_08155, aci:ACIAD0485, pspu:NA29_23095, pspu:NA29_23020, reh:H16_A0784, bxe:Bxe_B0684, achr:C2U31_11105, pspu:NA29_08160

Subsystem: Taurine and hypotaurine metabolism